Trehalose biosynthesis in Phenylobacterium zucineum HLK1

Class: Glycan biosynthesis. Proteins placed by automatic annotation (unreviewed entries).

Member: alpha,alpha-trehalose-phosphate synthase (UDP-forming) (EC 2.4.1.15). Genes: PHZ_c3258 (B4RAR9)
  D-glucose 6-phosphate + UDP-alpha-D-glucose = alpha,alpha-trehalose 6-phosphate + UDP + H(+) [RHEA:18889]
Member: trehalose-phosphatase (EC 3.1.3.12). Genes: PHZ_c3257 (B4RAR8)
  alpha,alpha-trehalose 6-phosphate + H2O = alpha,alpha-trehalose + phosphate [RHEA:23420]
